acyl-CoA hydrolysis

Organism: Brassica oleracea var. oleracea
Source: Boleracea_oleraceaCyc enzyme list, placed on PMN pathways by enzyme name (computationally predicted pathway/genome database)

Steps:
1. a 2,3,4-saturated fatty acyl CoA + H2O => a 2,3,4-saturated fatty acid + coenzyme A + H+ (EC 3.1.2.20; THIOESTER-RXN; location: periplasm (sensu Gram-negative Bacteria), cytosol)
   enzyme: acyl-CoA thioesterase, encoded by Bo1g123660, Bo4g101490, Bo9g009360, Bo5g004440, Bo4g061350, Bo8g002840, Bo2g097660, Bo3g054710, Bo5g001090, Bo6g039990

Genes (10): Bo1g123660, Bo4g101490, Bo9g009360, Bo5g004440, Bo4g061350, Bo8g002840, Bo2g097660, Bo3g054710, Bo5g001090, Bo6g039990

Identifier: PWY-5148
Synonyms: acyl-CoA thioesterase pathway
Pathway class: Fatty Acid and Lipid Biosynthesis
Evidence in the reference record: experimental

Summary (from the reference record of this pathway):
Acyl-CoA thioesterase hydrolyzes fatty acyl-CoAs to free fatty acids. In eukaryotes, the enzyme activity has been detected in the cytosol, ER, mitochondrion and peroxisome. In prokaryotes, the enzymes activity is localized in the periplasm and cytosol. The physiological roles of acyl-CoA thioesterase remain unclear. Works in animal and yeast shed some preliminary clue about the involvement of the enzyme in fatty acid oxidation. ACH2 is the first cloned plant acyl-CoA thioesterase[PMID 14660652]. The gene is highly expressed in mature tissues rather than in germinating seedlings where fatty acid beta-oxidation predominantly occurs. It indicates the role of ACH2 is not linked to fatty acid oxidation.
